A KEGG organism pathway
Organism: Brasilonema octagenarum (Prokaryotes > Bacteria > Cyanobacteriota > Brasilonema)
Genes are placed on KEGG's reference pathway by orthology. The organism may not use every step.
Only part of this genome's gene assignments is listed here.

[Genes]
- ligA (DP113_03145): DNA ligase (NAD+) [K01972; EC 6.5.1.2]
- holA (DP113_26695): DNA polymerase III subunit delta [K02340; EC 2.7.7.7]
- holA (DP113_33895): DNA polymerase III subunit delta [K02340; EC 2.7.7.7]
- dnaX (DP113_28900): DNA polymerase III subunit gamma/tau [K02343; EC 2.7.7.7]
- dnaX (DP113_29175): DNA polymerase III subunit gamma/tau [K02343; EC 2.7.7.7]
- dnaX (DP113_33880): DNA polymerase III subunit gamma/tau [K02343; EC 2.7.7.7]
- xseA (DP113_15995): exodeoxyribonuclease VII large subunit [K03601; EC 3.1.11.6]
- xseB (DP113_16005): exodeoxyribonuclease VII small subunit [K03602; EC 3.1.11.6]
- DP113_02930: DNA helicase UvrD [K03657; EC 5.6.2.4]
- DP113_28385: endonuclease MutS2 [K07456]
- recJ (DP113_09340): single-stranded-DNA-specific exonuclease RecJ [K07462; EC 3.1.-.-]

This pathway is Mismatch repair - Brasilonema octagenarum.
KEGG pathway box03430
Class: Genetic Information Processing > Replication and repair
